Organism: Brassica rapa
Source: MapMan bin assignment (PLAZA 5.0)

Genes assigned to this bin (7):
BraA01t01794Z, BraA02t06093Z, BraA01t00154Z, BraA09t36709Z, BraA09t41097Z, BraA03t14785Z, BraA03t10753Z

MapMan bin: Phytohormone action > auxin > conjugation and degradation > indole-3-acetic acid-amido synthetase
Identifier: 11.2.3.1
Parent bin: Phytohormone action > auxin > conjugation and degradation
